Organism: Rivihabitans pingtungensis. Proteins placed by automatic annotation (unreviewed entries).

Sub-pathway: dimethylallyl diphosphate from (2E)-4-hydroxy-3-methylbutenyl diphosphate
Step 1 of 1: 4-hydroxy-3-methylbut-2-enyl diphosphate reductase (EC 1.17.7.4). Genes: ispH (DFR34_1353, A0A318KCF0)
  dimethylallyl diphosphate + 2 oxidized [2Fe-2S]-[ferredoxin] + H2O = (2E)-4-hydroxy-3-methylbut-2-enyl diphosphate + 2 reduced [2Fe-2S]-[ferredoxin] + 2 H(+) [RHEA:24825]
  isopentenyl diphosphate + 2 oxidized [2Fe-2S]-[ferredoxin] + H2O = (2E)-4-hydroxy-3-methylbut-2-enyl diphosphate + 2 reduced [2Fe-2S]-[ferredoxin] + 2 H(+) [RHEA:24488]

Pathway: dimethylallyl diphosphate biosynthesis (isoprenoid biosynthesis) in Rivihabitans pingtungensis.
